L-histidine degradation into L-glutamate in Mesorhizobium erdmanii

Class: Amino-acid degradation. Proteins placed by automatic annotation (unreviewed entries).

Sub-pathway: N-formimidoyl-L-glutamate from L-histidine
Step 1 of 3: histidine ammonia-lyase (EC 4.3.1.3). Genes: hutH (EB233_22585, A0A6M7UPL6)
  L-histidine = trans-urocanate + NH4(+) [RHEA:21232]
Step 2 of 3: urocanate hydratase (EC 4.2.1.49). Genes: hutU (EB233_22570, A0A6M7UVF6)
  4-imidazolone-5-propanoate = trans-urocanate + H2O [RHEA:13101]
Step 3 of 3: imidazolonepropionase (EC 3.5.2.7). Genes: hutI (EB233_22590, A0A6M7UPS9)
  4-imidazolone-5-propanoate + H2O = N-formimidoyl-L-glutamate [RHEA:23660]
